superpathway of ammonia assimilation (plants)

Organism: Amborella trichopoda
Source: AmborellaCyc enzyme list, placed on PMN pathways by enzyme name (computationally predicted pathway/genome database)

Reaction steps:
[ammonia assimilation cycle II]
1. ammonium + L-glutamate + ATP => H+ + L-glutamine + ADP + phosphate (EC 6.3.1.2; GLUTAMINESYN-RXN)
   enzyme: glutamine synthetase, encoded by V1.0_SCAFFOLD00025.110, V1.0_SCAFFOLD00025.125, V1.0_SCAFFOLD00140.38, V1.0_SCAFFOLD00060.52, V1.0_SCAFFOLD00060.55, V1.0_SCAFFOLD00006.116
2. 2-oxoglutarate + L-glutamine + 2 reduced ferredoxin [iron-sulfur] cluster + 2 H+ => 2 L-glutamate + 2 oxidized ferredoxin [iron-sulfur] cluster (EC 1.4.7.1; GLUTAMATE-SYNTHASE-FERREDOXIN-RXN)
   enzyme: glutamate dehydrogenase (ferredoxin), encoded by V1.0_SCAFFOLD00063.73
[L-glutamate biosynthesis IV]
3. L-glutamine + 2-oxoglutarate + NADH + H+ => 2 L-glutamate + NAD+ (EC 1.4.1.14; GLUTAMATE-SYNTHASE-NADH-RXN)
   enzyme: glutamate synthase, encoded by V1.0_SCAFFOLD00021.277

Genes (8): V1.0_SCAFFOLD00025.110, V1.0_SCAFFOLD00025.125, V1.0_SCAFFOLD00140.38, V1.0_SCAFFOLD00060.52, V1.0_SCAFFOLD00060.55, V1.0_SCAFFOLD00006.116, V1.0_SCAFFOLD00063.73, V1.0_SCAFFOLD00021.277

Identifier: PWY-3282
Synonyms: GS/GOGAT pathway
Pathway class: Ammonia Assimilation
Sub-pathways: ammonia assimilation cycle II; ammonia assimilation cycle I
Evidence in the reference record: curator inference

Summary (from the reference record of this pathway):
The primary nitrogen assimilation routes in photosynthetic eukaryotes and prokaryotes are nitrogen fixation, nitrate assimilation, and ammonia assimilation. Ammonia is liberated by photorespiration, protein and amino acid metabolism, and the breakdown of nitrogen transport compounds. The rate of ammonia generation during photorespiration is about 10 times the rate of nitrate assimilation. The ammonia released from photorespiration is immediately re-assimilated via the ammonia assimilation cycle. The net result of this cycle is the conversion of one molecule of ammonia to one molecule of glutamate at the expense of one ATP molecule. The pathway includes two steps catalyzed by glutamine synthetase (GS) and glutamate synthase (also known as glutamine oxoglutarate aminotansferase or GOGAT), and thus is often referred to as the GS/GOGAT pathway. Two types of GOGAT are known in photosynthetic organisms - NADH-dependent, and ferredoxin-dependent. NADH-GOGAT is found in the nucleus of vascular plants, fungi, and diatoms. The ferredoxin-dependent enzyme is only found in Cyanobacteria and photosynthetic eukaryotes. Plants possess both enzymes. An NADPH-dependent version of GOGAT is found in non-photosynthetic bacteria and archaea (see ammonia assimilation cycle III).
